Metabolic network seed_Seed99287_12_796 of Salmonella typhimurium (strain LT2 / SGSC1412 / ATCC 700720): one group of reactions.

- guanosine 3'-diphosphate 5'-triphosphate 5'-phosphohydrolase (rxn02449): guanosine 3'-diphosphate 5'-triphosphate + H2O => guanosine 3',5'-bis(diphosphate) + H(+) + phosphate [cytoplasm]. Genes: peg.4135
- Teichoic acid (unsubstituted) export (rxn10194): all-trans-undecaprenyl phosphate + glycerol teichoic acid (n=45), linked, unsubstituted <=> Peptidoglycan polymer (n-1 subunits) + Prenol-45n teichoic acid [cytoplasm]
- diphosphate phosphohydrolase (rxn00001): diphosphate + H2O => H(+) + 2 phosphate [cytoplasm]. Genes: peg.4641
- 2'-Deoxyguanosine 5'-triphosphate diphosphohydrolase (rxn01351): dGTP + H2O => diphosphate + H(+) + dGMP [cytoplasm]. Genes: peg.3124
- 2'-Deoxyinosine-5'-triphosphate pyrophosphohydrolase (rxn02518): dITP + H2O => diphosphate + dIMP + H(+) [cytoplasm]. Genes: peg.3124
- Phosphoribosyl-ATP pyrophosphohydrolase (rxn02834): 1-(5-phospho-beta-D-ribosyl)-ATP + H2O => diphosphate + H(+) + 1-(5-phospho-beta-D-ribosyl)-5'-AMP [cytoplasm]. Genes: peg.2200
- UDP-2,3-bis[(3R)-3-hydroxymyristoyl]-alpha-D-glucosamine 2,3-bis[(3R)-3-hydroxymyristoyl]-beta-D-glucosaminyl 1-phosphate phosphohydrolase (rxn03130): UDP-2-N,3-O-bis[(3R)-3-hydroxytetradecanoyl]-alpha-D-glucosamine + H2O => UMP + 2 H(+) + 2-N,3-O-bis[(3R)-3-hydroxytetradecanoyl]-alpha-D-glucosaminyl 1-phosphate [cytoplasm]. Genes: peg.568
- UDP-glucose glucophosphohydrolase (rxn00212): UDP-alpha-D-glucose + H2O => UMP + alpha-D-glucose 1-phosphate + 2 H(+) [cytoplasm]. Genes: peg.528
- ATP phosphohydrolase (rxn00062): ATP + H2O => ADP + H(+) + phosphate [cytoplasm]
- CDP-Diacylglycerol pyrophostatase (n-C14:0) (rxn08200): CDP-1,2-ditetradecanoylglycerol + H2O => CMP + 1,2-ditetradecanoyl-sn-glycerol 3-phosphate [cytoplasm]. Genes: peg.4284
- CDP-Diacylglycerol pyrophostatase (n-C14:1) (rxn08201): CDP-1,2-ditetradec-7-enoylglycerol + H2O => CMP + 1,2-ditetradec-7-enoyl-sn-glycerol 3-phosphate [cytoplasm]. Genes: peg.4284
- CDP-Diacylglycerol pyrophostatase (n-C16:0) (rxn08202): CDP-1,2-dihexadecanoylglycerol + H2O => CMP + 1,2-dihexadecanoyl-sn-glycerol 3-phosphate [cytoplasm]. Genes: peg.4284
- CDP-Diacylglycerol pyrophostatase (n-C16:1) (rxn08203): CDP-1,2-dihexadec-9-enoylglycerol + H2O => CMP + 1,2-dihexadec-9-enoyl-sn-glycerol 3-phosphate [cytoplasm]. Genes: peg.4284
- CDP-Diacylglycerol pyrophostatase (n-C18:0) (rxn08204): 1,2-dioctadecanoyl-sn-glycero-3-cytidine 5'-diphosphate + H2O => CMP + 1,2-dioctadecanoyl-sn-glycerol 3-phosphate [cytoplasm]. Genes: peg.4284
- CDP-Diacylglycerol pyrophostatase (n-C18:1) (rxn08205): CDP-1,2-dioctadec-11-enoylglycerol + H2O => CMP + 1,2-dioctadec-11-enoyl-sn-glycerol 3-phosphate [cytoplasm]. Genes: peg.4284
- XTP pyrophosphohydrolase (rxn01962): XTP + H2O => XMP + diphosphate + H(+) [cytoplasm]. Genes: peg.3124
- GTP diphosphohydrolase (diphosphate-forming) (rxn00301): GTP + H2O => GMP + diphosphate + H(+) [cytoplasm]. Genes: peg.3124
- Uridine triphosphate pyrophosphohydrolase (rxn00463): UTP + H2O => diphosphate + UMP + H(+) [cytoplasm]. Genes: peg.3124
- Inosine 5'-triphosphate pyrophosphohydrolase (rxn00514): ITP + H2O => IMP + diphosphate + H(+) [cytoplasm]. Genes: peg.3124
- P1,P4-bis(5'-adenosyl)-tetraphosphate nucleotidebisphosphohydrolase (rxn00095): P(1),P(4)-bis(5'-adenosyl) tetraphosphate + H2O => 2 ADP + 2 H(+) [cytoplasm]. Genes: peg.91
- CDP-Diacylglycerol pyrophostatase (n-C12:0) (rxn08199): CDP-1,2-didodecanoylglycerol + H2O => CMP + H(+) + 1,2-didodecanoyl-sn-glycerol 3-phosphate [cytoplasm]. Genes: peg.4284
- undecaprenyl-diphosphate phosphohydrolase (rxn03901): di-trans,octa-cis-undecaprenyl diphosphate + H2O => all-trans-undecaprenyl phosphate + H(+) + phosphate [cytoplasm]. Genes: peg.3400
- R04621 (rxn03168): Dihydroneopterin phosphate + H2O => Dihydroneopterin + phosphate [cytoplasm]
- ADP-ribose ribophosphohydrolase (rxn00775): ADP-beta-D-ribose + H2O => alpha-D-ribofuranose 5-phosphate + AMP + 2 H(+) [cytoplasm]. Genes: peg.3378
- R04638 (rxn03173): 7,8-Dihydroneopterin 3'-triphosphate + H2O => diphosphate + Dihydroneopterin phosphate + 2 H(+) [cytoplasm]. Genes: peg.2015
- 3-Phospho-D-glyceroyl phosphate phosphohydrolase (rxn01103): (2R)-3-phospho-glyceroyl phosphate + H2O => H(+) + (2R)-3-phosphoglycerate + phosphate [cytoplasm]. Genes: peg.1148
- Acetyl phosphate phosphohydrolase (rxn00227): acetyl phosphate + H2O => H(+) + acetate + phosphate [cytoplasm]. Genes: peg.1148
- dUTP nucleotidohydrolase (rxn01519): dUTP + H2O => diphosphate + H(+) + dUMP [cytoplasm]. Genes: peg.3947 or peg.3124

Group: Hydrolases: acting on acid anhydrides (EC 3.6)
